XMP biosynthesis via de novo pathway in Microbacterium thalassium

Class: Purine metabolism. Proteins placed by automatic annotation (unreviewed entries).

Sub-pathway: XMP from IMP
Step 1 of 1: IMP dehydrogenase (EC 1.1.1.205). Genes: guaB (HD594_001457, A0A7X0KUH8)
  IMP + NAD(+) + H2O = XMP + NADH + H(+) [RHEA:11708]
